CTP biosynthesis via salvage pathway in Vibrio proteolyticus NBRC 13287

Class: Pyrimidine metabolism. Proteins placed by automatic annotation (unreviewed entries).

Sub-pathway: CTP from cytidine
Step 1 of 3: uridine/cytidine kinase (EC 2.7.1.48). Genes: udk (VPR01S_02_01010, U2ZWQ9)
  cytidine + ATP = CMP + ADP + H(+) [RHEA:24674]
  uridine + ATP = UMP + ADP + H(+) [RHEA:16825]
